Pathway: Quorum sensing - Actinobacillus genomosp. 1
KEGG pathway agp02024
Organism: Actinobacillus genomosp. 1 (Prokaryotes > Bacteria > other Gammaproteobacteria > Actinobacillus)
Genes are placed on KEGG's reference pathway by orthology. The organism may not use every step.
Class: Cellular Processes > Cellular community - prokaryotes

[Interactions and regulation (reference wiring, genes placed by orthology)]
* NYR63_05515 [qseC] activates NYR63_05510 [qseB] by phosphorylation.
* luxS is linked to R-THMF (relation type not given).

[Genes]
* luxS (NYR63_06405): S-ribosylhomocysteine lyase [K07173; EC 4.4.1.21]
* hfq (NYR63_10805): RNA chaperone Hfq [K03666]
* NYR63_06055: anthranilate synthase component 1 [K01657; EC 4.1.3.27]
* NYR63_06060: aminodeoxychorismate/anthranilate synthase component II [K01658; EC 4.1.3.27]
* NYR63_00980: 3-deoxy-7-phosphoheptulonate synthase [K01626; EC 2.5.1.54]
* aroG (NYR63_03215): 3-deoxy-7-phosphoheptulonate synthase AroG [K01626; EC 2.5.1.54]
* NYR63_05515: ATP-binding protein [K07645; EC 2.7.13.3]
* NYR63_05510: response regulator [K07666]
* fadD (NYR63_02160): long-chain-fatty-acid--CoA ligase FadD [K01897; EC 6.2.1.3]
* NYR63_07910: long-chain fatty acid--CoA ligase [K01897; EC 6.2.1.3]
* crp (NYR63_10825): cAMP-activated global transcriptional regulator CRP [K10914]
* ribD (NYR63_02085): bifunctional diaminohydroxyphosphoribosylaminopyrimidine deaminase/5-amino-6-(5-phosphoribosylamino)uracil reductase RibD [K11752; EC 3.5.4.26, 1.1.1.193]
* NYR63_04970: DMT family transporter [K09936]
* NYR63_00145: ABC transporter substrate-binding protein [K02035]
* NYR63_04615: ABC transporter substrate-binding protein [K02035]
* NYR63_05260: peptide ABC transporter substrate-binding protein [K02035]
* NYR63_00140: ABC transporter permease [K02033]
* NYR63_04620: ABC transporter permease [K02033]
* NYR63_00135: ABC transporter permease [K02034]
* NYR63_04625: dipeptide/oligopeptide/nickel ABC transporter permease/ATP-binding protein [K02031]
* NYR63_00130: ATP-binding cassette domain-containing protein [K02031]
* NYR63_04630: ATP-binding cassette domain-containing protein [K02032]
* yidC (NYR63_07965): membrane protein insertase YidC [K03217]
* secE (NYR63_09250): preprotein translocase subunit SecE [K03073]
* secG (NYR63_03805): preprotein translocase subunit SecG [K03075]
* secY (NYR63_09770): preprotein translocase subunit SecY [K03076]
* yajC (NYR63_05525): preprotein translocase subunit YajC [K03210]
* secA (NYR63_05340): preprotein translocase subunit SecA [K03070; EC 7.4.2.8]
* ftsY (NYR63_07160): signal recognition particle-docking protein FtsY [K03110]
* secB (NYR63_07790): protein-export chaperone SecB [K03071]
* ffh (NYR63_09580): signal recognition particle protein [K03106; EC 3.6.5.4]
